Organism: Gossypium hirsutum
Source: MapMan bin assignment (PLAZA 5.0)

Genes assigned to this bin (5):
Gohir.A02G134800, Gohir.A05G271900, Gohir.A10G086700, Gohir.D05G274100, Gohir.D10G101900

MapMan bin: External stimuli response > damage > elicitor peptide precursor (proPEP)
Identifier: 26.8.1
Parent bin: External stimuli response > damage
